Reactions with no subsystem in Streptomyces sparsogenes ATCC 25498
Subsystem of EMBL GEMs Streptomyces sparsogenes ATCC 25498, a genome-scale metabolic model of Streptomyces sparsogenes ATCC 25498. It holds 24 reactions and 16 genes.

reaction | equation | compartment | EC | gene rule | PMID
ASR2: Arsenate reductase (thioredoxin) | Arsenate + Reduced thioredoxin -> Arsenite + H2O + Oxidized thioredoxin | cytosol | 1.20.4.4 | WP_065958033.1 | -
CPPPGOAN2_1: Oxygen Independent coproporphyrinogen-III oxidase | 2 S-Adenosyl-L-methionine + Coproporphyrinogen III + 2 NADPH + 2 Ferredoxin (oxidized form 4:2) -> 2 CO2 + 2 5'-Deoxyadenosine + 2 H+ + 2 L-Methionine + 2 NADP+ + Protoporphyrinogen IX + 2 Ferredoxin (reduced form 4:2) | cytosol | - | WP_065965988.1 | -
Growth: Biomass reaction | 0.000215957 10-Formyltetrahydrofolate + 0.497466 L-Alanine + 0.000215957 S-Adenosyl-L-methionine + 0.286451 L-Arginine + 0.233442 L-Asparagine + 0.233442 L-Aspartate + 52.4155 ATP + 0.00504062 Calcium + 0.00504062 Chloride + 0.000557809 CoA + 9.68419e-05 Co2+ + 0.129292 CTP + 0.000686609 Cu2+ + 0.0886878 L-Cysteine + 0.0253397 DATP + 0.0261638 DCTP + 0.0261638 DGTP + 0.0253397 DTTP + 0.000215957 FAD + 0.00650293 Fe2+ + 0.00756142 Fe3+ + 0.254849 L-Glutamine + 0.254849 L-Glutamate + 0.59329 Glycine + 0.208303 GTP + 47.0666 H2O + 0.0917461 L-Histidine + 0.281354 L-Isoleucine + 0.189029 Potassium + 0.436303 L-Leucine + 0.332324 L-Lysine + 0.148832 L-Methionine + 0.00840103 Magnesium + 0.000215957 5,10-Methylenetetrahydrofolate + 0.000669178 Mn2+ + 9.68419e-05 Menaquinol 8 + 0.00177318 NAD+ + 0.000432883 NADP+ + 0.179414 L-Phenylalanine + 0.214074 L-Proline + 0.000215957 Pyridoxal 5'-phosphate + 0.000215957 Riboflavin + 0.208977 L-Serine + 0.004201 Sulfate + 0.000215957 5,6,7,8-Tetrahydrofolate + 0.000215957 Thiamine diphosphate + 0.245675 L-Threonine + 0.0550478 L-Tryptophan + 0.133541 L-Tyrosine + 0.0968419 Undecaprenyl-diphospho-N-acetylmuramoyl-(N-acetylglucosamine)-L-ala-D-glu-meso-2,6-diaminopimeloyl-D-ala-D-ala + 0.139553 UTP + 0.409798 L-Valine + 0.000330231 Zinc -> 52.2462 ADP + 52.2462 H+ + 52.242 Phosphate + 0.749462 Diphosphate | cytosol | - | - | -
CYSS2 | O-Acetyl-L-serine + Thiosulfate -> Acetate + S-Sulfo-L-cysteine | cytosol | 2.5.1.47 | WP_065959810.1 | -
CYSTS_2: Cystathionine b synthase | L-Homocysteine + L-Serine -> H2O + L Cystathionine | cytosol | - | - | -
CYSTGL_1: Cystathionine g lyase | H2O + L Cystathionine -> 2-Oxobutanoate + L-Cysteine + Ammonium | cytosol | - | WP_065961959.1 | -
CYSLY3: Cysteine lyase (nadph) | L-Cysteine + H+ + NADPH -> L-Alanine + Hydrogen sulfide + NADP+ | cytosol | - | WP_065964541.1 | -
ECOAH5_2: 3 hydroxyacyl CoA dehydratase  3 hydroxydodecanoyl CoA | (S)-3-Hydroxydodecanoyl-CoA <-> H2O + Trans Dodec 2 enoyl CoA | cytosol | - | WP_065960479.1 | -
FLDO: NAD(P)H-flavin oxidoreductase | Reduced FMN + NADP+ -> FMN + H+ + NADPH | cytosol | 1.5.1.39 | WP_065962424.1 | -
HACD1_2: 3 hydroxyacyl CoA dehydrogenase  acetoacetyl CoA | Acetoacetyl-CoA + H+ + NADH <-> NAD+ + S 3 Hydroxybutyryl CoA | cytosol | - | WP_076970649.1 | -
ECOAH1_2: 3 hydroxyacyl CoA dehydratase  3 hydroxybutanoyl CoA | S 3 Hydroxybutyryl CoA <-> Crotonoyl-CoA + H2O | cytosol | - | WP_065960479.1 | -
KARA1i: Acetohydroxy acid isomeroreductase | (S)-2-Acetolactate + H+ + NADPH -> (R)-2,3-Dihydroxy-3-methylbutanoate + NADP+ | cytosol | 1.1.1.86 | WP_065965018.1 | -
KAT2: 3-ketoacyl-CoA thiolase | 3-Oxohexanoyl-CoA + CoA -> Acetyl-CoA + Butanoyl-CoA | cytosol | 2.3.1.9 | WP_065960406.1 or WP_065965544.1 | -
HMGCOASi: Hydroxymethylglutaryl CoA synthase (ir) | Acetoacetyl-CoA + Acetyl-CoA + H2O -> CoA + H+ + Hydroxymethylglutaryl CoA | cytosol | 2.3.3.10 | - | -
KAT3: 3-ketoacyl-CoA thiolase | 3-Oxooctanoyl-CoA + CoA -> Acetyl-CoA + Hexanoyl-CoA (n-C6:0CoA) | cytosol | 2.3.1.9 | WP_065960406.1 or WP_065965544.1 | -
KAT4: 3-ketoacyl-CoA thiolase | 3-Oxodecanoyl-CoA + CoA -> Acetyl-CoA + Octanoyl-CoA (n-C8:0CoA) | cytosol | 2.3.1.9 | WP_065960406.1 or WP_065965544.1 | -
KAT5: 3-ketoacyl-CoA thiolase | 3-Oxododecanoyl-CoA + CoA -> Acetyl-CoA + Decanoyl-CoA (n-C10:0CoA) | cytosol | 2.3.1.9 | WP_065960406.1 or WP_065965544.1 | -
KAT6: 3-ketoacyl-CoA thiolase | 3-Oxotetradecanoyl-CoA + CoA -> Acetyl-CoA + Dodecanoyl-CoA (n-C12:0CoA) | cytosol | 2.3.1.9 | WP_065960406.1 or WP_065965544.1 | -
KAT7: 3-ketoacyl-CoA thiolase | 3-Oxohexadecanoyl-CoA + CoA -> Acetyl-CoA + Tetradecanoyl-CoA (n-C14:0CoA) | cytosol | 2.3.1.9 | WP_065960406.1 or WP_065965544.1 | -
KDOCT | CTP + 3-Deoxy-D-manno-2-octulosonate -> CMP-3-deoxy-D-manno-octulosonate + Diphosphate | cytosol | 2.7.7.38 | - | -
PGK_1: Phosphoglycerate kinase | 3-Phospho-D-glyceroyl phosphate + ADP <-> 3-Phospho-D-glycerate + ATP | cytosol | - | WP_065958442.1 | -
PGM_1: Phosphoglycerate mutase | 3-Phospho-D-glycerate <-> D-Glycerate 2-phosphate | cytosol | 5.4.2.12 | WP_065964251.1 or WP_065965353.1 | -
PPGKr | D-Glucose 6-phosphate + H2O -> D-Glucose + Phosphate | cytosol | 3.1.3.9 | WP_079151072.1 | -
PPTHpp: Phosphonate hydrogenase (periplasm) | H2O + Phosphonate -> H2 + Phosphate | periplasm | - | WP_079151447.1 | -